Pathway: Methane metabolism - Kaustia mangrovi
KEGG pathway kmn00680
Organism: Kaustia mangrovi (Prokaryotes > Bacteria > Alphaproteobacteria > Kaustia)
Derived from the reference map by orthology, which does not show that the pathway is active here.
Class: Metabolism > Energy metabolism

[Serine biosynthesis, glycerate-3P => serine (module M00020, complete in this genome)]
(1) 3-Phospho-D-glycerate => 3-Phosphonooxypyruvate. 3-Phospho-D-glycerate + NAD+ <=> 3-Phosphonooxypyruvate + NADH + H+ (R01513, EC 1.1.1.95). Catalysed by D-3-phosphoglycerate dehydrogenase / 2-oxoglutarate reductase: HW532_15420, HW532_18885.
(2) 3-Phosphonooxypyruvate => O-Phospho-L-serine. O-Phospho-L-serine + 2-Oxoglutarate <=> 3-Phosphonooxypyruvate + L-Glutamate (R04173, EC 2.6.1.52). Catalysed by phosphoserine aminotransferase: HW532_15415.
(3) O-Phospho-L-serine => L-Serine. O-Phospho-L-serine + H2O <=> L-Serine + Orthophosphate (R00582, EC 3.1.3.3). Catalysed by phosphoserine phosphatase: serB (HW532_03490).

[Formaldehyde assimilation, serine pathway (module M00346, partly present)]
(1) Glycine => L-Serine. 5,10-Methylenetetrahydrofolate + Glycine + H2O <=> Tetrahydrofolate + L-Serine (R00945, EC 2.1.2.1). Catalysed by glycine hydroxymethyltransferase: HW532_20730.
(2) L-Serine => Hydroxypyruvate. L-Serine + Glyoxylate <=> Hydroxypyruvate + Glycine (R00588, EC 2.6.1.45). Catalysed by alanine-glyoxylate transaminase / serine-glyoxylate transaminase / serine-pyruvate transaminase: HW532_11035, HW532_13575.
(3) Hydroxypyruvate => D-Glycerate. Reaction R01388. No gene is listed for this step.
(4) D-Glycerate => 2-Phospho-D-glycerate. D-Glycerate + ATP <=> 2-Phospho-D-glycerate + ADP (R08572, EC 2.7.1.165). Catalysed by glycerate 2-kinase: HW532_15180.
(5) 2-Phospho-D-glycerate <=> Phosphoenolpyruvate. 2-Phospho-D-glycerate <=> Phosphoenolpyruvate + H2O (R00658, EC 4.2.1.11). Catalysed by enolase 1/2/3: eno (HW532_01360).
(6) Phosphoenolpyruvate => Oxaloacetate. Reaction R00345. No gene is listed for this step.
(7) Oxaloacetate => (S)-Malate. (S)-Malate + NAD+ <=> Oxaloacetate + NADH + H+ (R00342, EC 1.1.1.37). Catalysed by malate dehydrogenase: mdh (HW532_07720).
(8) (S)-Malate => L-Malyl-CoA. Reaction R01256. No gene is listed for this step.
(9) L-Malyl-CoA => Glyoxylate. L-Malyl-CoA <=> Acetyl-CoA + Glyoxylate (R00473, EC 4.1.3.24). Catalysed by malyl-CoA/(S)-citramalyl-CoA lyase: HW532_00815.
(10) Glyoxylate => Glycine. Reaction R00588 (HW532_11035, HW532_13575), as in step 2 of module M00346.

[Further reactions]
Acetyl phosphate <=> Acetyl-CoA. Acetyl-CoA + Orthophosphate <=> CoA + Acetyl phosphate (R00230, EC 2.3.1.8). Catalysed by phosphate acetyltransferase: pta (HW532_01510).
Acetate <=> Acetyl-CoA. ATP + Acetate + CoA <=> AMP + Diphosphate + Acetyl-CoA (R00235, EC 6.2.1.1). Catalysed by acetyl-CoA synthetase: acs (HW532_11340).
(2R)-3-Sulfolactate => 3-Sulfopyruvate. (2R)-3-Sulfolactate + NAD+ <=> 3-Sulfopyruvate + NADH + H+ (R07136, EC 1.1.1.37). Catalysed by malate dehydrogenase: mdh.
Trimethylamine => 2-(Methylthio)ethanesulfonate. Trimethylamine + Coenzyme M <=> 2-(Methylthio)ethanesulfonate + Dimethylamine (R09124, EC 2.1.1.250). Catalysed by trimethylamine---corrinoid protein Co-methyltransferase: HW532_13605, HW532_18070, HW532_18090.
Glycerone phosphate <=> D-Fructose 1,6-bisphosphate. D-Fructose 1,6-bisphosphate <=> Glycerone phosphate + D-Glyceraldehyde 3-phosphate (R01068, EC 4.1.2.13). Catalysed by fructose-bisphosphate aldolase, class I: HW532_15270.
D-Fructose 1,6-bisphosphate => D-Fructose 6-phosphate. D-Fructose 1,6-bisphosphate + H2O <=> D-Fructose 6-phosphate + Orthophosphate (R00762, EC 3.1.3.11). Catalysed by fructose-1,6-bisphosphatase II / sedoheptulose-1,7-bisphosphatase: glpX (HW532_03055).
D-Fructose 6-phosphate => D-Fructose 1,6-bisphosphate. ATP + D-Fructose 6-phosphate <=> ADP + D-Fructose 1,6-bisphosphate (R00756, EC 2.7.1.11). Catalysed by 6-phosphofructokinase 2: HW532_03935.
L-Serine => 5,10-Methylenetetrahydromethanopterin. L-Serine + 5,6,7,8-Tetrahydromethanopterin <=> 5,10-Methylenetetrahydromethanopterin + Glycine + H2O (R09099, EC 2.1.2.1). Catalysed by glycine hydroxymethyltransferase: HW532_20730.
2-Phospho-D-glycerate <=> 3-Phospho-D-glycerate (R01518, EC 5.4.2.11). Catalysed by 2,3-bisphosphoglycerate-dependent phosphoglycerate mutase: HW532_13140.
Formate => CO2. Formate + NAD+ <=> H+ + CO2 + NADH (R00519, EC 1.17.1.9). Catalysed by formate dehydrogenase major subunit: fdhF (HW532_11235), HW532_19965; formate dehydrogenase iron-sulfur subunit: HW532_16180, HW532_19970; formate dehydrogenase subunit delta: HW532_16165; formate dehydrogenase subunit gamma: HW532_16185, HW532_19980; formate dehydrogenase beta subunit: HW532_11330.
Methylamine => Formaldehyde. Methylamine + H2O + 2 Amicyanin <=> Formaldehyde + Ammonia + 2 Reduced amicyanin + 2 H+ (R00606, EC 1.4.9.1). Catalysed by quinohemoprotein amine dehydrogenase: peaA (HW532_09310).
S-(Hydroxymethyl)glutathione => S-Formylglutathione. S-(Hydroxymethyl)glutathione + NAD+ <=> S-Formylglutathione + NADH + H+ (R06983, EC 1.1.1.284). Catalysed by S-(hydroxymethyl)glutathione dehydrogenase / alcohol dehydrogenase: HW532_20305.
S-Formylglutathione => Formate. S-Formylglutathione + H2O <=> Formate + Glutathione (R00527, EC 3.1.2.12). Catalysed by S-formylglutathione hydrolase: fghA (HW532_20515).
N-Methyl-L-glutamate => Formaldehyde. N-Methyl-L-glutamate + Acceptor + H2O <=> L-Glutamate + Formaldehyde + Reduced acceptor (R00609, EC 1.5.99.5). Catalysed by methylglutamate dehydrogenase subunit A: HW532_11170; methylglutamate dehydrogenase subunit B: HW532_11165; methylglutamate dehydrogenase subunit D: HW532_11155.
Dimethylamine => Methylamine. Dimethylamine + H2O + Electron-transferring flavoprotein <=> Methylamine + Formaldehyde + Reduced electron-transferring flavoprotein (R01588, EC 1.5.8.1). Catalysed by dimethylamine/trimethylamine dehydrogenase: HW532_16390.
Trimethylamine => Dimethylamine. Trimethylamine + H2O + Electron-transferring flavoprotein <=> Dimethylamine + Formaldehyde + Reduced electron-transferring flavoprotein (R02511, EC 1.5.8.2). Catalysed by dimethylamine/trimethylamine dehydrogenase: HW532_16390.

[Modules complete in this genome]
Serine biosynthesis, glycerate-3P => serine (M00020)
